EMBL GEMs Acidovorax soli DSM 25157: Methylglyoxal Metabolism
Organism: Acidovorax soli DSM 25157
4 reactions and 6 genes.
The model file names no subsystems; reactions are grouped by the subsystem or pathway that their identifiers have in BiGG, VMH, KEGG or MetaCyc, so a group may be only a fragment of its pathway.

reaction | equation | compartment | EC | gene rule | PMID
MGSA: Methylglyoxal synthase | Dihydroxyacetone phosphate → Methylglyoxal + Phosphate | cytosol | 4.2.3.3 | none (spontaneous) | -
ALR2: Aldose reductase (methylglyoxal) | H+ + Methylglyoxal + NADPH → Acetol + NADP+ | cytosol | 1.1.1.- | BLW02_RS08895 | -
LGTHL: Lactoylglutathione lyase | Reduced glutathione + Methylglyoxal → (R)-S-Lactoylglutathione | cytosol | 4.4.1.5 | gloA or gloA2 | -
GLYOX: Hydroxyacylglutathione hydrolase | H2O + (R)-S-Lactoylglutathione → Reduced glutathione + H+ + D-Lactate | cytosol | 3.1.2.6 | gloB or WP_092697681.1 or BLW02_RS13180 | -

Genes: BLW02_RS08895, gloB, WP_092697681.1, BLW02_RS13180, gloA, gloA2